AGORA2 Paenibacillus daejeonensis DSM 15491: Fructose and mannose metabolism
Organism: Paenibacillus daejeonensis DSM 15491
14 reactions and 30 genes.
Reactions are grouped by the subsystem they have in other AGORA2 strains.

1. D-Fructose 1-Phosphate D-Glyceraldehyde-3-Phosphate-Lyase, EC 4.1.2.13
   D-Fructose 1-phosphate <=> Dihydroxyacetone phosphate + D-Glyceraldehyde  (cytoplasm)
   Genes: g.29647.CDS.6068 or g.29647.CDS.3190
   Rhea 30854; KEGG R02568; MetaNetX MNXR99460

2. Rhamnulose-1-phosphate aldolase, EC 4.1.2.19
   L-Rhamnulose 1-phosphate <=> Dihydroxyacetone phosphate + (S)-lactaldehyde  (cytoplasm)
   Genes: g.29647.CDS.3276 and g.29647.CDS.3276
   MetaNetX MNXR84117

3. Triokinase, EC 2.7.1.28
   ATP + D-Glyceraldehyde => ADP + Glyceraldehyde 3-phosphate + H+  (cytoplasm)
   Genes: g.29647.CDS.3822
   KEGG R01059; MetaNetX MNXR104940

4. L-fucose isomerase, EC 5.3.1.25
   L-fucose <=> L-fuculose  (cytoplasm)
   Genes: g.29647.CDS.3217 or g.29647.CDS.185
   MetaNetX MNXR2192

5. mannitol-1-phosphate 5-dehydrogenase, EC 1.1.1.17
   D-Mannitol 1-phosphate + NAD+ <=> D-Fructose 6-phosphate + H+ + NADH  (cytoplasm)
   Genes: g.29647.CDS.5778 or g.29647.CDS.5778
   MetaNetX MNXR83262

6. Mannose-6-Phosphate Isomerase, EC 5.3.1.8
   D-Mannose 6-phosphate <=> D-Fructose 6-phosphate  (cytoplasm)
   Genes: g.29647.CDS.2141 or g.29647.CDS.2096 or g.29647.CDS.3023
   KEGG R01819; MetaNetX MNXR101382

7. Mannose-1-Phosphate Guanylyltransferase (GDP), EC 2.7.7.22
   GDP + H+ + D-Mannose 1-phosphate => GDP-alpha-D-mannose(2-) + phosphate  (cytoplasm)
   Genes: g.29647.CDS.1257 or g.29647.CDS.2954 or g.29647.CDS.2174 or g.29647.CDS.1653 or g.29647.CDS.2174 or g.29647.CDS.1653 or g.29647.CDS.2954 or g.29647.CDS.1257
   Rhea 12908; KEGG R00883; MetaNetX MNXR101376

8. Alpha-galactosidase (EC 3.2.1.22)
   H2O + mannotriose (beta-1,4) <=> D-Galactose + Melibiose  (cytoplasm)
   Genes: g.29647.CDS.768 or g.29647.CDS.2995 or g.29647.CDS.5501 or g.29647.CDS.3656 or g.29647.CDS.2188 or g.29647.CDS.1311
   MetaNetX MNXR79744

9. Phosphomannomutase, EC 5.4.2.8
   D-Mannose 1-phosphate <=> D-Mannose 6-phosphate  (cytoplasm)
   Genes: g.29647.CDS.1153
   Rhea 11143; KEGG R01818; MetaNetX MNXR101729

10. L-rhamnose isomerase, EC 5.3.1.14
   L-Rhamnose <=> L-Rhamnulose  (cytoplasm)
   Genes: g.29647.CDS.3837 or g.29647.CDS.3837
   MetaNetX MNXR4630

11. rhamnulokinase, EC 2.7.1.5
   ATP + L-Rhamnulose => ADP + H+ + L-Rhamnulose 1-phosphate  (cytoplasm)
   Genes: g.29647.CDS.60 or g.29647.CDS.3221
   MetaNetX MNXR4631

12. D-Sorbitol Dehydrogenase (D-Fructose Producing), EC 1.1.1.14, 1.1.1.15
   NAD+ + D-glucitol => D-Fructose + H+ + NADH  (cytoplasm)
   Genes: g.29647.CDS.65 or g.29647.CDS.6188 or g.29647.CDS.1570 or g.29647.CDS.2506
   KEGG R00875; MetaNetX MNXR104283

13. Hexokinase (D-Fructose:ATP), EC 2.7.1.1, 2.7.1.4
   ATP + D-Fructose => ADP + D-Fructose 6-phosphate + H+  (cytoplasm)
   KEGG R00867; MetaNetX MNXR100614

14. xylose isomerase, EC 5.3.1.5
   D-glucose <=> D-Fructose  (cytoplasm)
   Genes: g.29647.CDS.1001 or g.29647.CDS.3647
   MetaNetX MNXR93649

Genes: g.29647.CDS.6068, g.29647.CDS.3190, g.29647.CDS.3217, g.29647.CDS.185, g.29647.CDS.5778, g.29647.CDS.1257, g.29647.CDS.2954, g.29647.CDS.2174, g.29647.CDS.1653, g.29647.CDS.2141, g.29647.CDS.2096, g.29647.CDS.3023, g.29647.CDS.768, g.29647.CDS.2995, g.29647.CDS.5501, g.29647.CDS.3656, g.29647.CDS.2188, g.29647.CDS.1311, g.29647.CDS.1153, g.29647.CDS.3837, g.29647.CDS.60, g.29647.CDS.3221, g.29647.CDS.3276, g.29647.CDS.65, g.29647.CDS.6188, g.29647.CDS.1570, g.29647.CDS.2506, g.29647.CDS.3822, g.29647.CDS.1001, g.29647.CDS.3647